16bestgem Fucus serratus MALE: tRNA processing
Organism: Fucus serratus
4 reactions and 15 genes.

reaction | equation | compartment | EC | gene rule | PMID
5'-exoribonuclease (misleading) | a tRNA precursor with a 5' extension and a long 3' trailer + H2O → a tRNA precursor with a 5' extension + a ribonucleoside 5'-monophosphate | cytosol | - | (F_serratus_M_contig1013_220_1 and F_serratus_M_contig1013_219_1) or (F_serratus_M_contig1013_218_1 and F_serratus_M_contig1013_220_1 and F_serratus_M_contig1013_219_1) | -
RXN0-6480 | a tRNA precursor with a 5' extension + H2O → an uncharged tRNA + a tRNA fragment | cytosol | - | (F_serratus_M_contig1824_5086_1) or (F_serratus_M_contig949_20820_1) or (F_serratus_M_contig73_18527_1) or (F_serratus_M_contig91_20509_1) or (F_serratus_M_contig91_20511_1) or (F_serratus_M_contig544_15610_1) or (F_serratus_M_contig561_15926_1) or (F_serratus_M_contig3_9683_1) or (F_serratus_M_contig308_9953_1) or (F_serratus_M_contig2239_6978_1) or (F_serratus_M_contig217_6744_1) or (F_serratus_M_contig58_16271_1) | -
RXN0-6479 | a tRNA precursor with a 5' extension and a long 3' trailer + H2O → a tRNA precursor with a 5' extension and a short 3' extension + a nucleoside 5'-monophosphate | cytosol | - | (F_serratus_M_contig1013_220_1 and F_serratus_M_contig1013_219_1) or (F_serratus_M_contig1013_218_1 and F_serratus_M_contig1013_220_1 and F_serratus_M_contig1013_219_1) | -
RNase P | a tRNA precursor with a 5' extension and a short 3' extension + H2O → a tRNA precursor with a short 3' extension + a tRNA fragment | cytosol | - | (F_serratus_M_contig561_15926_1) or (F_serratus_M_contig949_20820_1) or (F_serratus_M_contig58_16271_1) or (F_serratus_M_contig1824_5086_1) or (F_serratus_M_contig73_18527_1) or (F_serratus_M_contig308_9953_1) or (F_serratus_M_contig91_20511_1) or (F_serratus_M_contig3_9683_1) or (F_serratus_M_contig544_15610_1) or (F_serratus_M_contig91_20509_1) or (F_serratus_M_contig2239_6978_1) or (F_serratus_M_contig217_6744_1) | -

Genes: F_serratus_M_contig561_15926_1, F_serratus_M_contig949_20820_1, F_serratus_M_contig58_16271_1, F_serratus_M_contig1824_5086_1, F_serratus_M_contig73_18527_1, F_serratus_M_contig308_9953_1, F_serratus_M_contig91_20511_1, F_serratus_M_contig3_9683_1, F_serratus_M_contig544_15610_1, F_serratus_M_contig91_20509_1, F_serratus_M_contig2239_6978_1, F_serratus_M_contig217_6744_1, F_serratus_M_contig1013_220_1, F_serratus_M_contig1013_219_1, F_serratus_M_contig1013_218_1